Pathway: Terpenoid backbone biosynthesis - Curtobacterium citreum
KEGG pathway ccit00900
Organism: Curtobacterium citreum (Prokaryotes > Bacteria > Actinomycetota > Curtobacterium)
Genes are placed on KEGG's reference pathway by orthology. The organism may not use every step.
Class: Metabolism > Metabolism of terpenoids and polyketides

[C5 isoprenoid biosynthesis, non-mevalonate pathway (module M00096, complete in this genome)]
1) D-Glyceraldehyde 3-phosphate + Pyruvate <=> 1-Deoxy-D-xylulose 5-phosphate. Pyruvate + D-Glyceraldehyde 3-phosphate <=> 1-Deoxy-D-xylulose 5-phosphate + CO2 (R05636, EC 2.2.1.7). Catalysed by 1-deoxy-D-xylulose-5-phosphate synthase: dxs (QPK07_07600).
2) 1-Deoxy-D-xylulose 5-phosphate => 2-C-Methyl-D-erythritol 4-phosphate. 2-C-Methyl-D-erythritol 4-phosphate + NADP+ <=> 1-Deoxy-D-xylulose 5-phosphate + NADPH + H+ (R05688, EC 1.1.1.267). Catalysed by 1-deoxy-D-xylulose-5-phosphate reductoisomerase: QPK07_09395.
3) 2-C-Methyl-D-erythritol 4-phosphate => 4-(Cytidine 5'-diphospho)-2-C-methyl-D-erythritol. 2-C-Methyl-D-erythritol 4-phosphate + CTP <=> 4-(Cytidine 5'-diphospho)-2-C-methyl-D-erythritol + Diphosphate (R05633, EC 2.7.7.60). Catalysed by 2-C-methyl-D-erythritol 4-phosphate cytidylyltransferase / 2-C-methyl-D-erythritol 2,4-cyclodiphosphate synthase: ispD (QPK07_14760).
4) 4-(Cytidine 5'-diphospho)-2-C-methyl-D-erythritol => 2-Phospho-4-(cytidine 5'-diphospho)-2-C-methyl-D-erythritol. 4-(Cytidine 5'-diphospho)-2-C-methyl-D-erythritol + ATP <=> 2-Phospho-4-(cytidine 5'-diphospho)-2-C-methyl-D-erythritol + ADP (R05634, EC 2.7.1.148). Catalysed by 4-diphosphocytidyl-2-C-methyl-D-erythritol kinase: QPK07_13050.
5) 2-Phospho-4-(cytidine 5'-diphospho)-2-C-methyl-D-erythritol => 2-C-Methyl-D-erythritol 2,4-cyclodiphosphate. 2-Phospho-4-(cytidine 5'-diphospho)-2-C-methyl-D-erythritol <=> 2-C-Methyl-D-erythritol 2,4-cyclodiphosphate + CMP (R05637, EC 4.6.1.12). Catalysed by 2-C-methyl-D-erythritol 4-phosphate cytidylyltransferase / 2-C-methyl-D-erythritol 2,4-cyclodiphosphate synthase: ispD.
6) 2-C-Methyl-D-erythritol 2,4-cyclodiphosphate => 1-Hydroxy-2-methyl-2-butenyl 4-diphosphate. 2-C-Methyl-D-erythritol 2,4-cyclodiphosphate + 2 Reduced ferredoxin <=> 1-Hydroxy-2-methyl-2-butenyl 4-diphosphate + H2O + 2 Oxidized ferredoxin (R08689, EC 1.17.7.1). Catalysed by (E)-4-hydroxy-3-methylbut-2-enyl-diphosphate synthase: ispG (QPK07_09375). Alternatively: 1-Hydroxy-2-methyl-2-butenyl 4-diphosphate + H2O + Oxidized flavodoxin <=> 2-C-Methyl-D-erythritol 2,4-cyclodiphosphate + Reduced flavodoxin (R10859, EC 1.17.7.3). Catalysed by (E)-4-hydroxy-3-methylbut-2-enyl-diphosphate synthase: ispG.
7) 1-Hydroxy-2-methyl-2-butenyl 4-diphosphate => Isopentenyl diphosphate. 1-Hydroxy-2-methyl-2-butenyl 4-diphosphate + 2 Reduced ferredoxin + 2 H+ <=> Isopentenyl diphosphate + 2 Oxidized ferredoxin + H2O (R05884, EC 1.17.7.4). Catalysed by 4-hydroxy-3-methylbut-2-en-1-yl diphosphate reductase: QPK07_04070.
8) Isopentenyl diphosphate <=> Dimethylallyl diphosphate (R01123, EC 5.3.3.2). Catalysed by isopentenyl-diphosphate Delta-isomerase: idi (QPK07_02210).

[C10-C20 isoprenoid biosynthesis, bacteria (module M00364, complete in this genome)]
1) Dimethylallyl diphosphate + Isopentenyl diphosphate => Geranyl diphosphate. Dimethylallyl diphosphate + Isopentenyl diphosphate <=> Diphosphate + Geranyl diphosphate (R01658, EC 2.5.1.1). Catalysed by geranylgeranyl diphosphate synthase, type I: QPK07_06595; geranylgeranyl diphosphate synthase, type II: QPK07_02215.
2) Geranyl diphosphate + Isopentenyl diphosphate => trans,trans-Farnesyl diphosphate. Geranyl diphosphate + Isopentenyl diphosphate <=> Diphosphate + trans,trans-Farnesyl diphosphate (R02003, EC 2.5.1.10). Catalysed by geranylgeranyl diphosphate synthase, type I: QPK07_06595; geranylgeranyl diphosphate synthase, type II: QPK07_02215.
3) trans,trans-Farnesyl diphosphate + Isopentenyl diphosphate => Geranylgeranyl diphosphate. trans,trans-Farnesyl diphosphate + Isopentenyl diphosphate <=> Diphosphate + Geranylgeranyl diphosphate (R02061, EC 2.5.1.29). Catalysed by geranylgeranyl diphosphate synthase, type I: QPK07_06595; geranylgeranyl diphosphate synthase, type II: QPK07_02215.

[C5 isoprenoid biosynthesis, mevalonate pathway (module M00095, partly present)]
1) Acetyl-CoA <=> Acetoacetyl-CoA. Reaction R00238. No gene is listed for this step.
2) Acetoacetyl-CoA + Acetyl-CoA => (S)-3-Hydroxy-3-methylglutaryl-CoA. (S)-3-Hydroxy-3-methylglutaryl-CoA + CoA <=> Acetyl-CoA + H2O + Acetoacetyl-CoA (R01978, EC 2.3.3.10). Catalysed by hydroxymethylglutaryl-CoA synthase: QPK07_13375.
3) (S)-3-Hydroxy-3-methylglutaryl-CoA => (R)-Mevalonate. (R)-Mevalonate + CoA + 2 NADP+ <=> (S)-3-Hydroxy-3-methylglutaryl-CoA + 2 NADPH + 2 H+ (R02082, EC 1.1.1.34). Catalysed by hydroxymethylglutaryl-CoA reductase (NADPH): QPK07_13380.
4) (R)-Mevalonate => (R)-5-Phosphomevalonate. ATP + (R)-Mevalonate <=> ADP + (R)-5-Phosphomevalonate (R02245, EC 2.7.1.36). Catalysed by mevalonate kinase: mvk (QPK07_13395).
5) (R)-5-Phosphomevalonate => (R)-5-Diphosphomevalonate. ATP + (R)-5-Phosphomevalonate <=> ADP + (R)-5-Diphosphomevalonate (R03245, EC 2.7.4.2). Catalysed by phosphomevalonate kinase: QPK07_13385.
6) (R)-5-Diphosphomevalonate => Isopentenyl diphosphate. ATP + (R)-5-Diphosphomevalonate <=> ADP + Orthophosphate + Isopentenyl diphosphate + CO2 (R01121, EC 4.1.1.33). Catalysed by diphosphomevalonate decarboxylase: mvaD (QPK07_13390).
7) Isopentenyl diphosphate <=> Dimethylallyl diphosphate. Reaction R01123 (idi), as in step 8 of module M00096.

[Further reactions]
Geranyl diphosphate + Isopentenyl diphosphate => 2-cis,6-trans-Farnesyl diphosphate. Geranyl diphosphate + Isopentenyl diphosphate <=> 2-cis,6-trans-Farnesyl diphosphate + Diphosphate (R08528, EC 2.5.1.68). Catalysed by short-chain Z-isoprenyl diphosphate synthase: QPK07_04030.
1-Hydroxy-2-methyl-2-butenyl 4-diphosphate => Dimethylallyl diphosphate. Dimethylallyl diphosphate + 2 Oxidized ferredoxin + H2O <=> 1-Hydroxy-2-methyl-2-butenyl 4-diphosphate + 2 Reduced ferredoxin + 2 H+ (R08210, EC 1.17.7.4). Catalysed by 4-hydroxy-3-methylbut-2-en-1-yl diphosphate reductase: QPK07_04070.
trans,trans-Farnesyl diphosphate => di-trans,poly-cis-Undecaprenyl diphosphate. trans,trans-Farnesyl diphosphate + 8 Isopentenyl diphosphate <=> di-trans,poly-cis-Undecaprenyl diphosphate + 8 Diphosphate (R06447, EC 2.5.1.31). Catalysed by undecaprenyl diphosphate synthase: QPK07_06940.

[Modules complete in this genome]
C10-C20 isoprenoid biosynthesis, bacteria (M00364)
C10-C20 isoprenoid biosynthesis, archaea (M00365)
C5 isoprenoid biosynthesis, non-mevalonate pathway (M00096)
